MapMan bin: DNA damage response > nonhomologous end-joining (NHEJ) repair > LIG4-XRCC4 ligase complex
Species: Capsicum annuum
Database: MapMan bin assignment (PLAZA 5.0)
Identifier: 14.4.3
Parent bin: DNA damage response > nonhomologous end-joining (NHEJ) repair
Child terms with annotated genes: DNA damage response > nonhomologous end-joining (NHEJ) repair > LIG4-XRCC4 ligase complex > DNA ligase component LIG4 (1); DNA damage response > nonhomologous end-joining (NHEJ) repair > LIG4-XRCC4 ligase complex > component XRCC4 (1)

DNA damage response > nonhomologous end-joining (NHEJ) repair > LIG4-XRCC4 ligase complex > DNA ligase component LIG4 (1):
- CAN.G285.4

DNA damage response > nonhomologous end-joining (NHEJ) repair > LIG4-XRCC4 ligase complex > component XRCC4 (1):
- CAN.G118.6
